Organism: Prauserella marina DSM 45268, genome GCF_002240355.1 (Actinomycetota); 8 of 12 orthologous groups of one pathway present.

- AtpA, FoF1-type ATP synthase, alpha subunit (COG0056; EC 7.1.2.2): BAY61_RS25650 (WP_091806825.1, 546 aa)
  ATP + H2O + 4 H(+)(in) = ADP + phosphate + 5 H(+)(out)
- AtpD, FoF1-type ATP synthase, beta subunit (COG0055; EC 7.1.2.2): BAY61_RS25640 (WP_091806828.1, 474 aa)
  ATP + H2O + 4 H(+)(in) = ADP + phosphate + 5 H(+)(out)
- AtpG, FoF1-type ATP synthase, gamma subunit (COG0224; EC 7.1.2.2): BAY61_RS25645 (WP_091806826.1, 312 aa)
  ATP + H2O + 4 H(+)(in) = ADP + phosphate + 5 H(+)(out)
- AtpH, FoF1-type ATP synthase, delta subunit (COG0712; EC 7.1.2.2): BAY61_RS25655 (WP_091806823.1, 273 aa)
  ATP + H2O + 4 H(+)(in) = ADP + phosphate + 5 H(+)(out)
- AtpC, FoF1-type ATP synthase, epsilon subunit (COG0355; EC 7.1.2.2): BAY61_RS25635 (WP_091806829.1, 121 aa)
  ATP + H2O + 4 H(+)(in) = ADP + phosphate + 5 H(+)(out)
- AtpB, FoF1-type ATP synthase, membrane subunit a (COG0356; EC 7.1.2.2): BAY61_RS25670 (WP_091806821.1, 260 aa)
  ATP + H2O + 4 H(+)(in) = ADP + phosphate + 5 H(+)(out)
- AtpF, FoF1-type ATP synthase, membrane subunit b or b' (COG0711; EC 7.1.2.2): BAY61_RS25660 (WP_091807442.1, 180 aa)
  ATP + H2O + 4 H(+)(in) = ADP + phosphate + 5 H(+)(out)
- AtpE, FoF1-type ATP synthase, membrane subunit c/Archaeal/vacuolar-type H+-ATPase, subunit K (COG0636; EC 7.1.2.2): BAY61_RS25665 (WP_091807440.1, 79 aa)
  ATP + H2O + 4 H(+)(in) = ADP + phosphate + 5 H(+)(out)
Not found in this genome: AtpI (COG3312), AtpZ (COG5336), Atp1 (COG5756), AtpR (COG5757)

Pathway or system: FoF1-type ATP synthase.
